# Coenzyme metabolism > prenylquinone biosynthesis > ubiquinone biosynthesis > C-methyltransferase (COQ5)

Organism: Zostera marina
Source: MapMan bin assignment (PLAZA 5.0)

Genes assigned to this bin (1):
- Zosma01g37540

Identifier: 7.8.3.3
Parent bin: Coenzyme metabolism > prenylquinone biosynthesis > ubiquinone biosynthesis
